# Carbon fixation in photosynthetic organisms - Brevibacterium casei
KEGG pathway bcau00710
Organism: Brevibacterium casei (Prokaryotes > Bacteria > Actinomycetota > Brevibacterium)
The steps and any description are KEGG's general ones. This genome's genes are matched to them by orthology.
Only part of this genome's gene assignments is listed here.
Class: Metabolism > Energy metabolism

[Reactions]
- D-Glyceraldehyde 3-phosphate <=> Glycerone phosphate (R01015, EC 5.3.1.1). Catalysed by triosephosphate isomerase (TIM): I6G59_05000.
- D-Fructose 1,6-bisphosphate => D-Fructose 6-phosphate. D-Fructose 1,6-bisphosphate + H2O <=> D-Fructose 6-phosphate + Orthophosphate (R00762, EC 3.1.3.11). Catalysed by fructose-1,6-bisphosphatase II: glpX (I6G59_10385).
- D-Erythrose 4-phosphate + D-Fructose 6-phosphate => Sedoheptulose 7-phosphate + D-Glyceraldehyde 3-phosphate. Sedoheptulose 7-phosphate + D-Glyceraldehyde 3-phosphate <=> D-Erythrose 4-phosphate + D-Fructose 6-phosphate (R08575, EC 2.2.1.2). Catalysed by transaldolase: tal (I6G59_13160).
- D-Xylulose 5-phosphate => D-Ribulose 5-phosphate. D-Ribulose 5-phosphate <=> D-Xylulose 5-phosphate (R01529, EC 5.1.3.1). Catalysed by ribulose-phosphate 3-epimerase: rpe (I6G59_13370).
